Organism: Promerops cafer. Proteins placed by automatic annotation (unreviewed entries).

Sub-pathway: xanthine from guanine
Step 1 of 1: guanine deaminase (EC 3.5.4.3). Genes: Gda (PROCAF_R05480, A0A7K6XU82)
  guanine + H2O + H(+) = xanthine + NH4(+) [RHEA:14665]

Pathway: guanine degradation (purine metabolism) in Promerops cafer.
